One subsystem of EMBL GEMs Desulfohalobium retbaense DSM 5692, a genome-scale metabolic model of Desulfohalobium retbaense DSM 5692: 4 reactions and 3 genes.
The model file names no subsystems; reactions are grouped by the subsystem or pathway that their identifiers have in BiGG, VMH, KEGG or MetaCyc, so a group may be only a fragment of its pathway.

- DAMP + DATP ⇌ 2 DADP in the cytosol. Adenylate kinase (d form), encoded by WP_015752110.1.
- CMP + CTP ⇌ 2 CDP in the cytosol. Adenylate kinase, encoded by WP_015752110.1.
- CTP + DCMP ⇌ CDP + DCDP in the cytosol. Adenylate kinase, encoded by WP_015752110.1.
- ATP + H+ + Sulfate → Adenosine 5'-phosphosulfate + Diphosphate in the cytosol. Sulfate adenylyltransferase (EC 2.7.7.4), encoded by WP_015752395.1 or WP_015752460.1.

Subsystem: Nucleotides